2686091.3 (emmamglass/ProbioticsAndWomensHealth): Valine, leucine and isoleucine biosynthesis
Organism: Virgibacillus ihumii
17 reactions and 14 genes.
The model file names no subsystems; reactions are grouped by the subsystem or pathway that their identifiers have in BiGG, VMH, KEGG or MetaCyc, so a group may be only a fragment of its pathway.
The model names genes by KEGG entries, such as vne:CFK40_18815. These are probably homologs, not this organism's own genes.

reaction | equation | compartment | EC | gene rule | PMID
(S)-2-acetolactate pyruvate-lyase (carboxylating) | 2 Pyruvate + H+ -> CO2 + (2S)-2-hydroxy-2-methyl-3-oxobutanoate | cytosol | 2.2.1.6, 4.1.3.18 | vne:CFK40_18815 or bsj:UP17_09430 or vil:CFK37_17130 or rue:DT065_13700 or vhl:BME96_14050 | -
(R)-2,3-Dihydroxy-3-methylbutanoate:NADP+ oxidoreductase (isomerizing) | NADPH + H+ + (2S)-2-hydroxy-2-methyl-3-oxobutanoate <-> (2R)-2,3-dihydroxy-3-methylbutanoate + NADP | cytosol | 1.1.1.86 | vne:CFK40_13875 | -
(R)-2,3-Dihydroxy-3-methylbutanoate hydro-lyase | (2R)-2,3-dihydroxy-3-methylbutanoate -> H2O + 3-Methyl-2-oxobutanoate | cytosol | 4.2.1.9 | lao:AOX59_17590 | -
2-Isopropylmalate Synthase | 3-Methyl-2-oxobutanoate + H2O + Acetyl-CoA -> 2-Isopropylmalate + CoA + H+ | cytosol | 2.3.3.13, 4.1.3.12 | vne:CFK40_13870 | -
Isopropylmalate Isomerase | 2-Isopropylmalate <-> 2-Isopropylmaleate + H2O | cytosol | 4.2.1.33 | vne:CFK40_05490 or ocn:CUC15_14860 or vhl:BME96_14030 or vne:CFK40_05485 | -
Isopropylmalate Isomerase | 3-Isopropylmalate <-> H2O + 2-Isopropylmaleate | cytosol | 4.2.1.33 | vne:CFK40_05490 or ocn:CUC15_14860 or vhl:BME96_14030 or vne:CFK40_05485 | -
(S)-2-Acetolactate methylmutase | (2S)-2-hydroxy-2-methyl-3-oxobutanoate <-> 2-Oxo-3-hydroxyisovalerate | cytosol | 1.1.1.86, 5.4.99.3 | vne:CFK40_13875 | -
(R)-2,3-Dihydroxy-3-methylbutanoate:NADP+ oxidoreductase | NADP + 2,3-Dihydroxy-isovalerate <-> NADPH + H+ + 2-Oxo-3-hydroxyisovalerate | cytosol | 1.1.1.86 | vne:CFK40_13875 | -
(R)-2-Methylmalate Hydro-Lyase | D-Citramalate <-> H2O + Citraconate | cytosol | 4.2.1.35 | vne:CFK40_05490 or ocn:CUC15_14860 or vhl:BME96_14030 or vne:CFK40_05485 | -
2-methylmaleate hydratase | Citraconate + H2O <-> D-erythro-3-Methylmalate | cytosol | - | vne:CFK40_05490 or ocn:CUC15_14860 or vhl:BME96_14030 or vne:CFK40_05485 | -
(2R,3S)-3-methylmalate:NAD+ oxidoreductase | NAD + D-erythro-3-Methylmalate -> NADH + CO2 + 2-Oxobutyrate | cytosol | 1.1.1.85 | vil:CFK37_17110 | -
Acetolactate Synthase | Pyruvate + H+ + 2-Oxobutyrate <-> CO2 + 2-Aceto-2-hydroxybutanoate | cytosol | 2.2.1.6 | vne:CFK40_18815 or bsj:UP17_09430 or vil:CFK37_17130 or rue:DT065_13700 or vhl:BME96_14050 | -
(S)-2-Aceto-2-hydroxybutanoate:NADP+ oxidoreductase (isomerizing) | 2-Aceto-2-hydroxybutanoate <-> (R)-3-Hydroxy-3-methyl-2-oxopentanoate | cytosol | 1.1.1.86, 5.4.99.3 | vne:CFK40_13875 | -
(R)-2,3-Dihydroxy-3-methylpentanoate:NADP+ oxidoreductase | 2,3-Dihydroxy-3-methylvalerate + NADP <-> NADPH + H+ + (R)-3-Hydroxy-3-methyl-2-oxopentanoate | cytosol | 1.1.1.86 | vne:CFK40_13875 | -
Dihydroxy-Acid Dehydratase | 2,3-Dihydroxy-3-methylvalerate -> H2O + 3MOP | cytosol | 4.2.1.9 | lao:AOX59_17590 | -
L-Isoleucine:NAD+ oxidoreductase(deaminating) | L-Isoleucine + H2O + NAD <-> 3MOP + NADH + NH3 + H+ | cytosol | 1.4.1.9 | vil:CFK37_14385 | -
(2R,3S)-3-isopropylmalate:NAD+ oxidoreductase | NAD + 3-Isopropylmalate <-> 2-isopropyl-3-oxosuccinate + NADH + H+ | cytosol | 1.1.1.85 | vil:CFK37_17110 | -